Alternate Carbon Metabolism in Cryptosporangium aurantiacum DSM 46144
Subsystem of EMBL GEMs Cryptosporangium aurantiacum DSM 46144, a genome-scale metabolic model of Cryptosporangium aurantiacum DSM 46144. It holds 128 reactions and 153 genes.
The model file names no subsystems; reactions are grouped by the subsystem or pathway that their identifiers have in BiGG, VMH, KEGG or MetaCyc, so a group may be only a fragment of its pathway.

1. S-Propane-1,2-diol facilitated transport (12PPDt)
   (S)-Propane-1,2-diol [extracellular space] ⇌ (S)-Propane-1,2-diol [cytosol]
   Genes: WP_073264588.1

2. Lacaldehyde reductase (S-propane-1,2-diol forming) (LCARS), EC 1.1.1.77
   H+ + L-Lactaldehyde + Nicotinamide adenine dinucleotide - reduced ⇌ (S)-Propane-1,2-diol + Nicotinamide adenine dinucleotide  (cytosol)
   Genes: WP_073253815.1

3. 2-dehydro-D-gluconate reductase (NADH) (2DGLCNRx)
   H+ + Nicotinamide adenine dinucleotide - reduced + 2-Dehydro-D-gluconate → D-Gluconate + Nicotinamide adenine dinucleotide  (cytosol)
   Genes: WP_073252964.1

4. 5-dehydro-D-gluconate reductase (5DGLCNR), EC 1.1.1.69
   5-Dehydro-D-gluconate + H+ + Nicotinamide adenine dinucleotide phosphate - reduced ⇌ D-Gluconate + Nicotinamide adenine dinucleotide phosphate  (cytosol)
   Genes: WP_073260701.1

5. Gluconokinase (GNK), EC 2.7.1.12
   ATP + D-Gluconate → 6-Phospho-D-gluconate + ADP + H+  (cytosol)
   Genes: WP_073260570.1 or WP_084740442.1

6. 2-dehydro-D-gluconate reductase (NADPH) (2DGLCNRy), EC 1.1.1.215
   H+ + Nicotinamide adenine dinucleotide phosphate - reduced + 2-Dehydro-D-gluconate → D-Gluconate + Nicotinamide adenine dinucleotide phosphate  (cytosol)
   Genes: WP_073252964.1

7. 2hh24dd hydratase (2HH24DDH1)
   H2O + 2-Hydroxyhepta-2-4-dienedioate → 2,4-Dihydroxyhept-2-enedioate  (cytosol)
   Genes: WP_073256571.1 or WP_073259947.1

8. 2,4-dihydroxyhept-2-ene-1,7-dioic acid aldolase (DHEDAA), EC 4.1.2.52
   2,4-Dihydroxyhept-2-enedioate → Pyruvate + Succinic semialdehyde  (cytosol)
   Genes: WP_073256567.1 or (WP_073256567.1 and WP_084740423.1)

9. 2-dehydro-3-deoxy-6-phosphogalactonate aldolase (DDPGALA), EC 4.1.2.55
   2-Dehydro-3-deoxy-D-galactonate 6-phosphate ⇌ Glyceraldehyde 3-phosphate + Pyruvate  (cytosol)
   Genes: WP_073258858.1

10. Tagatose-bisphosphate aldolase (TGBPA), EC 4.1.2.40
   D-Tagatose 1,6-biphosphate ⇌ Dihydroxyacetone phosphate + Glyceraldehyde 3-phosphate  (cytosol)
   Genes: WP_073260872.1

11. Alkaline phosphatase (ALKP), EC 3.1.3.2
   Dihydroxyacetone phosphate + H2O → Dihydroxyacetone + Phosphate  (cytosol)
   Genes: WP_084741867.1

12. Rhamnulose-1-phosphate aldolase (RMPA), EC 4.1.2.19
   L-Rhamnulose 1-phosphate ⇌ Dihydroxyacetone phosphate + L-Lactaldehyde  (cytosol)

13. Lactaldehyde dehydrogenase (LCADi), EC 1.2.1.22
   H2O + L-Lactaldehyde + Nicotinamide adenine dinucleotide → 2 H+ + L-Lactate + Nicotinamide adenine dinucleotide - reduced  (cytosol)
   Genes: WP_073256025.1 or WP_073263722.1 or WP_084740346.1

14. Methylisocitrate lyase (MCITL2), EC 4.1.3.30
   Methylisocitrate ⇌ Pyruvate + Succinate  (cytosol)

15. 3-oxoacid CoA-transferase (Succinyl-CoA: 3-methylbutanoate) (OCOAT2r)
   Succinyl-CoA + 3-Methylbutanoic acid ⇌ Succinate + Isovaleryl-CoA  (cytosol)
   Genes: WP_073252140.1

16. 4-methyl-2-oxopentaoate dehydrogenase (ferredoxin) (VOR1b)
   4-Methyl-2-oxopentanoate + Coenzyme A + Ferredoxin (oxidized form 4:2) ⇌ CO2 + H+ + Isovaleryl-CoA + Ferredoxin (reduced form 4:2)  (cytosol)

17. 3-methyl-2-oxopentanoate dehydrogenase (ferredoxin) (VOR3b)
   (S)-3-Methyl-2-oxopentanoate + Coenzyme A + Ferredoxin (oxidized form 4:2) ⇌ CO2 + H+ + 2-Methylbutanoyl-CoA + Ferredoxin (reduced form 4:2)  (cytosol)

18. Propanoyl-CoA: succinate CoA-transferase (PPCSCT), EC 2.8.3.1
   Propanoyl-CoA + Succinate → Propionate (n-C3:0) + Succinyl-CoA  (cytosol)
   Genes: WP_073252140.1

19. Acetate-CoA ligase (ADP-forming) (ACCOAL), EC 6.2.1.13
   ATP + Coenzyme A + Propionate (n-C3:0) → ADP + Phosphate + Propanoyl-CoA  (cytosol)
   Genes: WP_073259665.1

20. 2-methylcitrate synthase (MCITS), EC 2.3.3.5
   H2O + Oxaloacetate + Propanoyl-CoA → 2-Methylcitrate + Coenzyme A + H+  (cytosol)
   Genes: WP_073256034.1

21. Phosphate acetyltransferase (PTA2), EC 2.3.1.8
   Phosphate + Propanoyl-CoA → Coenzyme A + Propanoyl phosphate  (cytosol)
   Genes: WP_073257939.1

22. Propionate kinase (PPAKr), EC 2.7.2.15
   ADP + Propanoyl phosphate ⇌ ATP + Propionate (n-C3:0)  (cytosol)
   Genes: WP_073257941.1 or WP_073263059.1

23. Methylmalonyl-CoA mutase (MMM)
   Succinyl-CoA → (S)-Methylmalonyl-CoA  (cytosol)
   Genes: WP_073250317.1

24. Methylmalonyl-CoA epimerase (MME), EC 5.1.99.1
   (R)-Methylmalonyl-CoA ⇌ (S)-Methylmalonyl-CoA  (cytosol)
   Genes: WP_073250360.1 or WP_073264709.1

25. Methylmalonyl-CoA mutase (MMM2), EC 5.4.99.2
   Succinyl-CoA → (R)-Methylmalonyl-CoA  (cytosol)
   Genes: WP_073250317.1 or (WP_073250046.1 and WP_073250049.1)

26. 3-hydroxycinnamate hydroxylase (3HCINNMH), EC 1.14.13.127
   3-hydroxycinnamic acid + H+ + Nicotinamide adenine dinucleotide - reduced + O2 → 2,3-dihydroxicinnamic acid + H2O + Nicotinamide adenine dinucleotide  (cytosol)
   Genes: WP_073256580.1

27. 2,3-dihydroxycinnamate 1,2-dioxygenase (DHCINDO), EC 1.13.11.16
   2,3-dihydroxicinnamic acid + O2 → H+ + 2-hydroxy-6-ketononatrienedioate  (cytosol)
   Genes: WP_073257221.1

28. 2-hydroxy-6-ketononotrienedioate hydrolase (HKNTDH), EC 3.7.1.14
   H2O + 2-hydroxy-6-ketononatrienedioate → Fumarate + H+ + 2-Oxopent-4-enoate  (cytosol)
   Genes: WP_073251851.1

29. 2-oxopent-4-enoate hydratase (OP4ENH), EC 4.2.1.80
   H2O + 2-Oxopent-4-enoate → 4-Hydroxy-2-oxopentanoate  (cytosol)
   Genes: WP_073251833.1 or WP_073256571.1

30. 4-hydroxy-2-oxopentanoate aldolase (HOPNTAL), EC 4.1.3.39
   4-Hydroxy-2-oxopentanoate → Acetaldehyde + Pyruvate  (cytosol)
   Genes: WP_073251837.1

31. Aldehyde dehydrogenase (acetaldehyde, NAD) (ALDD2x), EC 1.2.1.5
   Acetaldehyde + H2O + Nicotinamide adenine dinucleotide → Acetate + 2 H+ + Nicotinamide adenine dinucleotide - reduced  (cytosol)
   Genes: WP_073252383.1 or WP_073256025.1 or WP_073259226.1 or WP_073260749.1 or WP_073264614.1 or WP_084740346.1 or WP_084742471.1 or (WP_073258379.1 and WP_073264614.1)

32. Aldehyde dehydrogenase (acetaldehyde, NADP) (ALDD2y), EC 1.2.1.5
   Acetaldehyde + H2O + Nicotinamide adenine dinucleotide phosphate → Acetate + 2 H+ + Nicotinamide adenine dinucleotide phosphate - reduced  (cytosol)
   Genes: WP_073262161.1

33. 3-(3-hydroxy-phenyl)propionate hydroxylase (3HPPPNH), EC 1.14.13.127
   3-(3-hydroxy-phenyl)propionate + H+ + Nicotinamide adenine dinucleotide - reduced + O2 → 3-(2,3-Dihydroxyphenyl)propanoate + H2O + Nicotinamide adenine dinucleotide  (cytosol)
   Genes: WP_073256580.1

34. 2,3-dihydroxypheylpropionate 1,2-dioxygenase (HPPPNDO), EC 1.13.11.16
   3-(2,3-Dihydroxyphenyl)propanoate + O2 → H+ + 2-Hydroxy-6-oxonona-2,4-diene-1,9-dioate  (cytosol)
   Genes: WP_073257221.1

35. 2-hydroxy-6-ketonona-2,4-dienedioic acid hydrolase (HKNDDH), EC 3.7.1.14
   H2O + 2-Hydroxy-6-oxonona-2,4-diene-1,9-dioate → H+ + 2-Oxopent-4-enoate + Succinate  (cytosol)
   Genes: WP_073251851.1

36. Arbutin 6-phosphate glucohydrolase (AB6PGH), EC 3.2.1.86
   Arbutin 6-phosphate + H2O → D-Glucose 6-phosphate + Hydroquinone  (cytosol)
   Genes: WP_073254321.1 or WP_073255863.1 or WP_073265891.1

37. Phosphoglucomutase (PGMT), EC 5.4.2.5
   D-Glucose 1-phosphate ⇌ D-Glucose 6-phosphate  (cytosol)
   Genes: WP_073259036.1 or WP_073260495.1

38. Alpha,alpha-trehalose-phosphate synthase (UDP-forming) (TRE6PS), EC 2.4.1.15
   D-Glucose 6-phosphate + UDPglucose → H+ + Alpha,alpha'-Trehalose 6-phosphate + UDP  (cytosol)
   Genes: WP_073257888.1

39. Trehalose-phosphatase (TRE6PP), EC 3.1.3.12
   H2O + Alpha,alpha'-Trehalose 6-phosphate → Phosphate + Trehalose  (cytosol)
   Genes: WP_073263059.1 or (WP_073257890.1 and WP_073264756.1)

40. Maltose trehalose isomerase (MTI), EC 5.4.99.16
   Trehalose ⇌ Maltose  (cytosol)
   Genes: WP_073258092.1 or WP_084740102.1

41. Amylomaltase (maltotriose) (AMALT1), EC 2.4.1.25
   Maltose + Maltotriose → D-Glucose + Maltotetraose  (cytosol)
   Genes: WP_073265470.1

42. Xylose isomerase (XYLI2), EC 5.3.1.5
   D-Glucose ⇌ D-Fructose  (cytosol)
   Genes: WP_073262654.1

43. Hexokinase (D-fructose:ATP) (HEX7), EC 2.7.1.4
   ATP + D-Fructose → ADP + D-Fructose 6-phosphate + H+  (cytosol)
   Genes: WP_073254967.1 or WP_073258846.1 or WP_084740210.1 or WP_084742088.1

44. D-fructose 6-phosphate phosphatase (F6PP)
   D-Fructose 6-phosphate + H2O → D-Fructose + Phosphate  (cytosol)
   Genes: WP_073266334.1 or WP_084742480.1

45. Mannose-6-phosphate isomerase (MAN6PI), EC 5.3.1.8
   D-Mannose 6-phosphate ⇌ D-Fructose 6-phosphate  (cytosol)
   Genes: WP_073259199.1 or WP_084742390.1

46. Amylomaltase (maltotetraose) (AMALT2), EC 2.4.1.25
   Maltose + Maltotetraose → D-Glucose + Maltopentaose  (cytosol)
   Genes: WP_073265470.1

47. Amylomaltase (maltopentaose) (AMALT3), EC 2.4.1.25
   Maltose + Maltopentaose → D-Glucose + Maltohexaose  (cytosol)
   Genes: WP_073265470.1

48. Amylomaltase (maltohexaose) (AMALT4), EC 2.4.1.25
   Maltose + Maltohexaose → D-Glucose + Maltoheptaose  (cytosol)
   Genes: WP_073265470.1

49. Maltodextrin glucosidase (maltoheptaose) (MLTG5), EC 3.2.1.20
   H2O + Maltoheptaose → D-Glucose + Maltohexaose  (cytosol)
   Genes: WP_073260501.1 or WP_084742511.1

50. Maltodextrin glucosidase (maltohexaose) (MLTG4), EC 3.2.1.20
   H2O + Maltohexaose → D-Glucose + Maltopentaose  (cytosol)
   Genes: WP_073260501.1 or WP_084742511.1

51. Maltodextrin glucosidase (maltopentaose) (MLTG3), EC 3.2.1.74
   H2O + Maltopentaose → D-Glucose + Maltotetraose  (cytosol)
   Genes: WP_073260501.1 or WP_084742511.1

52. Maltodextrin glucosidase (maltotetraose) (MLTG2)
   H2O + Maltotetraose → D-Glucose + Maltotriose  (cytosol)
   Genes: WP_073260501.1 or WP_084742511.1

53. Maltodextrin glucosidase (maltotriose) (MLTG1), EC 3.2.1.20
   H2O + Maltotriose → D-Glucose + Maltose  (cytosol)
   Genes: WP_073260501.1 or WP_084742511.1

54. N-acetylmuramate 6-phosphate hydrolase (ACM6PH), EC 4.2.1.126
   N-acetylmuramate 6-phosphate + H2O → N-Acetyl-D-glucosamine 6-phosphate + D-Lactate  (cytosol)
   Genes: WP_073251439.1

55. N-acetylglucosamine-6-phosphate deacetylase (AGDC), EC 3.5.1.25
   N-Acetyl-D-glucosamine 6-phosphate + H2O → Acetate + D-Glucosamine 6-phosphate  (cytosol)
   Genes: WP_073254061.1

56. Glucosamine-6-phosphate deaminase (G6PDA), EC 3.5.99.6
   D-Glucosamine 6-phosphate + H2O → D-Fructose 6-phosphate + Ammonium  (cytosol)
   Genes: WP_073260856.1

57. Alcohol dehydrogenase (methanol) (ALCD1), EC 1.1.1.244
   Methanol + Nicotinamide adenine dinucleotide ⇌ Formaldehyde + H+ + Nicotinamide adenine dinucleotide - reduced  (cytosol)
   Genes: WP_073253815.1

58. Alcohol dehydrogenase (glycerol) (ALCD19), EC 1.1.1.72
   D-Glyceraldehyde + H+ + Nicotinamide adenine dinucleotide - reduced ⇌ Glycerol + Nicotinamide adenine dinucleotide  (cytosol)
   Genes: WP_073253815.1 or WP_073263722.1

59. Glycerol kinase (GLYK), EC 2.7.1.30
   ATP + Glycerol → ADP + Glycerol 3-phosphate + H+  (cytosol)
   Genes: WP_073251667.1 or WP_073264582.1 or WP_073264586.1

60. Glycerol-3-phosphatase (G3PT), EC 3.1.3.21
   Glycerol 3-phosphate + H2O → Glycerol + Phosphate  (cytosol)
   Genes: WP_073262392.1 or WP_073266334.1 or WP_084742480.1

61. Alcohol dehydrogenase (butanol) (ALCD4), EC 1.1.1, 1.1.1.-
   Nicotinamide adenine dinucleotide + Butanol ⇌ Butanal + H+ + Nicotinamide adenine dinucleotide - reduced  (cytosol)
   Genes: WP_073253815.1

62. Aldehyde dehydrogenase (butanal, NAD) (ALDD4)
   Butanal + H2O + Nicotinamide adenine dinucleotide → Butyrate (n-C4:0) + 2 H+ + Nicotinamide adenine dinucleotide - reduced  (cytosol)
   Genes: WP_084740346.1

63. Aldehyde dehydrogenase (phenylacetaldehyde, NAD) (ALDD19xr), EC 1.2.1.5
   H2O + Nicotinamide adenine dinucleotide + Phenylacetaldehyde ⇌ 2 H+ + Nicotinamide adenine dinucleotide - reduced + Phenylacetic acid  (cytosol)
   Genes: WP_073252555.1 or WP_073259773.1

64. Phenylacetate-CoA ligase (PACCOAL), EC 6.2.1.30
   ATP + Coenzyme A + Phenylacetic acid → AMP + Phenylacetyl-CoA + Diphosphate  (cytosol)
   Genes: WP_073252342.1 or WP_073265887.1

65. Ring 1,2-phenylacetyl-CoA epoxidase (NADPH) (PACCOAE)
   H+ + Nicotinamide adenine dinucleotide phosphate - reduced + O2 + Phenylacetyl-CoA → H2O + Nicotinamide adenine dinucleotide phosphate + Ring 1,2-epoxyphenylacetyl-CoA  (cytosol)
   Genes: WP_073265875.1 and WP_073265877.1 and WP_073265879.1 and WP_073265881.1 and WP_084742420.1

66. Ring 1,2-epoxyphenylacetyl-CoA isomerase (oxepin-CoA forming) (REPHACCOAI)
   Ring 1,2-epoxyphenylacetyl-CoA ⇌ 2-oxepin-2(3H)-ylideneacetyl-CoA  (cytosol)
   Genes: WP_073259606.1

67. Oxepin-CoA hydrolase/ 3-oxo-5,6-dehydrosuberyl-CoA semialdehyde dehydrogenase (NADP+) (OXCOAHDH)
   2-oxepin-2(3H)-ylideneacetyl-CoA + 2 H2O + Nicotinamide adenine dinucleotide phosphate → 3-oxo-5,6-dehydrosuberyl-CoA + 2 H+ + Nicotinamide adenine dinucleotide phosphate - reduced  (cytosol)
   Genes: WP_073265883.1

68. 3-oxo-5,6-dehydrosuberyl-CoA thiolase (OXDHCOAT), EC 2.3.1.223
   3-oxo-5,6-dehydrosuberyl-CoA + Coenzyme A → 2,3-dehydroadipyl-CoA + Acetyl-CoA  (cytosol)
   Genes: WP_073258876.1 and WP_073259606.1

69. 2,3-dehydroadipyl-CoA hydratase (DHACOAH), EC 4.2.1.17
   2,3-dehydroadipyl-CoA + H2O ⇌ (3S)-3-Hydroxyadipyl-CoA  (cytosol)
   Genes: WP_073259752.1 or WP_073260612.1 or WP_073264707.1

70. 3-hydroxyadipyl-CoA dehydrogenase (NAD+) (HADPCOADH3), EC 1.1.1.35
   (3S)-3-Hydroxyadipyl-CoA + Nicotinamide adenine dinucleotide ⇌ H+ + Nicotinamide adenine dinucleotide - reduced + 3-Oxoadipyl-CoA  (cytosol)

71. Allantoate amidohydrolase (ALLTAMH), EC 3.5.3.9
   Allantoate + 2 H+ + 2 H2O → CO2 + 2 Ammonium + (-)-Ureidoglycolate  (cytosol)
   Genes: WP_084741144.1

72. L-arabinose isomerase (ARAI), EC 5.3.1.4
   L-Arabinose ⇌ L-Ribulose  (cytosol)
   Genes: WP_073265115.1

73. L-ribulokinase (L-ribulose) (RBK_L1), EC 2.7.1.16
   ATP + L-Ribulose → ADP + H+ + L-Ribulose 5-phosphate  (cytosol)
   Genes: WP_073250012.1

74. L-ribulose-phosphate 4-epimerase (RBP4E), EC 5.1.3.4
   L-Ribulose 5-phosphate ⇌ D-Xylulose 5-phosphate  (cytosol)
   Genes: WP_073250015.1

75. Arginine deiminase (ARGDr), EC 3.5.3.6
   L-Arginine + H2O → L-Citrulline + Ammonium  (cytosol)
   Genes: WP_073265185.1 or WP_084742180.1

76. 6-phospho-beta-glucosidase (BGLA1)
   H2O + 6pgg c → D-Glucose 6-phosphate + D-Glucose  (cytosol)
   Genes: WP_073255863.1

77. 3,5-cyclic-nucleotide phosphodiesterase (CDGUNPD)
   H2O + Cyclic diguanosine monophosphate → H+ + 5-Phosphoguanylyl(3->5)guanosine  (cytosol)
   Genes: WP_073257635.1 or WP_073258086.1 or WP_073259113.1 or WP_073260300.1 or WP_073260535.1 or WP_073263375.1 or WP_084741689.1 or WP_084741810.1 or WP_084742484.1

78. Cytidine hydrolase (CYTDH), EC 3.2.2.8
   Cytidine + H2O → Cytosine + D-Ribose  (cytosol)
   Genes: WP_084741504.1

79. Ribokinase (RBK), EC 2.7.1.15
   ATP + D-Ribose → ADP + H+ + Alpha-D-Ribose 5-phosphate  (cytosol)
   Genes: WP_073253345.1 or WP_073253585.1 or WP_073260859.1 or WP_073263947.1

80. Ribose 5-phosphate phosphatase (R5PP)
   H2O + Alpha-D-Ribose 5-phosphate → Phosphate + D-Ribose  (cytosol)
   Genes: WP_073266334.1 or WP_084742480.1

81. Diacetylchitobiose-6-phosphate hydrolase (DC6PH)
   Diacetylchitobiose-6-phosphate + H2O → N-Acetyl-D-glucosamine + N-Acetyl-D-glucosamine 6-phosphate  (cytosol)

82. Deoxyribokinase (DRBK), EC 2.7.1.15
   ATP + Deoxyribose → 2-Deoxy-D-ribose 5-phosphate + ADP + H+  (cytosol)
   Genes: WP_073253585.1 or WP_073260859.1

83. Deoxyribose-phosphate aldolase (DRPA), EC 4.1.2.4
   2-Deoxy-D-ribose 5-phosphate → Acetaldehyde + Glyceraldehyde 3-phosphate  (cytosol)
   Genes: WP_073262159.1

84. D(-)-tartrate dehydratase (DTARTD), EC 4.2.1.81
   D-tartrate → H2O + Oxaloacetate  (cytosol)
   Genes: WP_073258847.1

85. Formyl-CoA Transferase (FORCT), EC 2.8.3.16
   Formyl-CoA + Oxalate ⇌ Formate + Oxalyl-CoA  (cytosol)
   Genes: WP_073264667.1

86. Fructose-1-phosphate kinase (FRUK), EC 2.7.1.56
   ATP + D-Fructose 1-phosphate → ADP + D-Fructose 1,6-bisphosphate + H+  (cytosol)
   Genes: WP_073260860.1

87. Galactarate dehydratase (GALCTD), EC 4.2.1.42
   D-Galactarate → 5-Dehydro-4-deoxy-D-glucarate + H2O  (cytosol)
   Genes: WP_073266554.1

88. 5-dehydro-4-deoxyglucarate aldolase (GLCRAL), EC 4.1.2.20
   5-Dehydro-4-deoxy-D-glucarate → 2-Hydroxy-3-oxopropanoate + Pyruvate  (cytosol)

89. Hydroxypyruvate isomerase (HPYRI), EC 5.3.1.22
   Hydroxypyruvate ⇌ 2-Hydroxy-3-oxopropanoate  (cytosol)
   Genes: WP_073263184.1

90. Tartronate semialdehyde reductase (TRSARr), EC 1.1.1.60
   2-Hydroxy-3-oxopropanoate + H+ + Nicotinamide adenine dinucleotide - reduced ⇌ (R)-Glycerate + Nicotinamide adenine dinucleotide  (cytosol)
   Genes: WP_073260048.1 or WP_073264742.1 or WP_084740943.1

91. Galactonate dehydratase (GALCTND), EC 4.2.1.6
   D-Galactonate → 2-Dehydro-3-deoxy-D-galactonate + H2O  (cytosol)
   Genes: WP_073258858.1 or WP_073258860.1

92. 2-dehydro-3-deoxygalactonokinase (DDGALK), EC 2.7.1.58
   2-Dehydro-3-deoxy-D-galactonate + ATP → 2-Dehydro-3-deoxy-D-galactonate 6-phosphate + ADP + H+  (cytosol)

93. A-galactosidase (melibiose) (GALS3), EC 3.2.1.22
   H2O + Melibiose → D-Galactose + D-Glucose  (cytosol)
   Genes: WP_073260501.1 or WP_073260855.1 or WP_073265851.1

94. Galactokinase (GALKr), EC 2.7.1.6
   ATP + D-Galactose ⇌ ADP + Alpha-D-Galactose 1-phosphate + H+  (cytosol)
   Genes: WP_073251698.1

95. Glucarate dehydratase (GLCRD), EC 4.2.1.40
   D-Glucarate → 5-Dehydro-4-deoxy-D-glucarate + H2O  (cytosol)
   Genes: WP_073257569.1

96. Galactitol-1-phosphate dehydrogenase (GLTPD), EC 1.1.1.251, 1.1.1.
   Galactitol 1-phosphate + Nicotinamide adenine dinucleotide ⇌ H+ + Nicotinamide adenine dinucleotide - reduced + D-Tagatose 6-phosphate  (cytosol)
   Genes: WP_073257386.1

97. Phosphofructokinase (PFK_2), EC 2.7.1.56
   ATP + D-Tagatose 6-phosphate → ADP + H+ + D-Tagatose 1,6-biphosphate  (cytosol)
   Genes: WP_073260860.1 or WP_073265297.1

98. Glucuronate isomerase (D-glucuronate) (GUI1), EC 5.3.1.12
   D-Glucuronate ⇌ D-Fructuronate  (cytosol)
   Genes: WP_073255804.1

99. Mannonate oxidoreductase (MANAO), EC 1.1.1.57
   D-Mannonate + Nicotinamide adenine dinucleotide ⇌ D-Fructuronate + H+ + Nicotinamide adenine dinucleotide - reduced  (cytosol)
   Genes: WP_084742532.1

100. Glucuronate isomerase (D-galacturonate) (GUI2), EC 5.3.1.12
   D-Galacturonate ⇌ D-Tagaturonate  (cytosol)
   Genes: WP_073255804.1

101. Hydroxypyruvate reductase (NADH) (HPYRRx), EC 1.1.1.81
   H+ + Hydroxypyruvate + Nicotinamide adenine dinucleotide - reduced → (R)-Glycerate + Nicotinamide adenine dinucleotide  (cytosol)
   Genes: WP_073252964.1 or WP_073257060.1 or WP_073263979.1

102. Hydroxypyruvate reductase (NADPH) (HPYRRy), EC 1.1.1.81
   H+ + Hydroxypyruvate + Nicotinamide adenine dinucleotide phosphate - reduced → (R)-Glycerate + Nicotinamide adenine dinucleotide phosphate  (cytosol)
   Genes: WP_073252964.1

103. Ketoinositol reductase (INOSR)
   Myo-Inositol + Nicotinamide adenine dinucleotide phosphate ⇌ H+ + Nicotinamide adenine dinucleotide phosphate - reduced + 2-Inosose  (cytosol)
   Genes: WP_073263182.1

104. B-galactosidase (LACZ), EC 3.2.1.23
   H2O + Lactose → D-Galactose + D-Glucose  (cytosol)
   Genes: WP_073251700.1 or WP_073261931.1

105. B-galactosidase (LACZpp), EC 3.2.1.23
   H2O + Lactose → D-Galactose + D-Glucose  (periplasm)
   Genes: WP_084741357.1

106. Malate decarboxylating oxidoreductase (decarboxylating) (MALDDH), EC 1.1.1.83
   D-Malate + Nicotinamide adenine dinucleotide → CO2 + Nicotinamide adenine dinucleotide - reduced + Pyruvate  (cytosol)
   Genes: WP_073255719.1

107. D-mannonate hydrolyase (MNNH), EC 4.2.1.8
   D-Mannonate → 2-Dehydro-3-deoxy-D-gluconate + H2O  (cytosol)

108. 2-dehydro-3-deoxygluconokinase (DDGLK), EC 2.7.1.45
   2-Dehydro-3-deoxy-D-gluconate + ATP → 2-Dehydro-3-deoxy-D-gluconate 6-phosphate + ADP + H+  (cytosol)

109. Phosphoglycolate phosphatase (PGLYCP), EC 3.1.3.18
   2-Phosphoglycolate + H2O → Glycolate + Phosphate  (cytosol)
   Genes: WP_073262709.1 or WP_084741462.1 or WP_084741845.1

110. Glycolate oxidase (GLYCTO2)
   Glycolate + Ubiquinone-8 → Glyoxylate + Ubiquinol-8  (cytosol)
   Genes: WP_073265393.1 or (WP_073263096.1 and WP_073263098.1 and WP_073263099.1)

111. Glycolate oxidase (GLYCTO3)
   Glycolate + Menaquinone 8 → Glyoxylate + Menaquinol 8  (cytosol)
   Genes: WP_073265393.1 or (WP_073263096.1 and WP_073263098.1 and WP_073263099.1)

112. Glycolate oxidase (GLYCTO4)
   2-Demethylmenaquinone 8 + Glycolate → 2-Demethylmenaquinol 8 + Glyoxylate  (cytosol)
   Genes: WP_073265393.1 or (WP_073263096.1 and WP_073263098.1 and WP_073263099.1)

113. Phosphomannomutase (PMANM), EC 5.4.2.8
   D-Mannose 1-phosphate ⇌ D-Mannose 6-phosphate  (cytosol)
   Genes: WP_073258961.1 or WP_073259028.1 or WP_073262155.1

114. Mannose 6-phosphate phosphatase (MN6PP)
   H2O + D-Mannose 6-phosphate → D-Mannose + Phosphate  (cytosol)
   Genes: WP_073266098.1 or WP_073266334.1 or WP_084742480.1

115. Hexokinase (D-mannose:ATP) (HEX4), EC 2.7.1.7
   ATP + D-Mannose → ADP + H+ + D-Mannose 6-phosphate  (cytosol)
   Genes: WP_084740210.1

116. L-rhamnose isomerase (RMI), EC 5.3.1.14
   L-Rhamnose ⇌ L-Rhamnulose  (cytosol)
   Genes: WP_073260509.1

117. Rhamnulokinase (RMK), EC 2.7.1.5
   ATP + L-Rhamnulose → ADP + H+ + L-Rhamnulose 1-phosphate  (cytosol)
   Genes: WP_073260507.1

118. Taurine dioxygenase (TAUDO), EC 1.14.11.17
   2-Oxoglutarate + O2 + Taurine → Aminoacetaldehyde + CO2 + H+ + Sulfite + Succinate  (cytosol)
   Genes: WP_073263650.1 or WP_073264899.1

119. UDPglucose 4-epimerase (UDPG4E), EC 5.1.3.2
   UDPglucose ⇌ UDPgalactose  (cytosol)
   Genes: WP_073260582.1 or WP_073262205.1 or WP_073263450.1 or WP_073264231.1 or WP_073266825.1 or WP_084741980.1

120. Uridine hydrolase (URIH), EC 3.2.2.3
   H2O + Uridine → D-Ribose + Uracil  (cytosol)
   Genes: WP_084741504.1

121. Xylose isomerase (XYLI1), EC 5.3.1.5
   D-Xylose ⇌ D-Xylulose  (cytosol)
   Genes: WP_073262654.1

122. Xylulokinase (XYLK), EC 2.7.1.17
   ATP + D-Xylulose → ADP + H+ + D-Xylulose 5-phosphate  (cytosol)
   Genes: WP_073257606.1 or WP_073258338.1

123. L-xylulokinase (XYLK2), EC 2.7.1.53
   ATP + L-Xylulose → ADP + H+ + L-Xylulose 5-phosphate  (cytosol)
   Genes: WP_073265286.1

124. L-xylulose 5-phosphate 3-epimerase (X5PL3E), EC 5.1.3.22
   L-Xylulose 5-phosphate → L-Ribulose 5-phosphate  (cytosol)

125. Gamma-glutamyl-gamma aminobutyric acid dehydrogenase (GGGABADr), EC 1.2.1.-
   Gamma-glutamyl-gamma-butyraldehyde + H2O + Nicotinamide adenine dinucleotide phosphate ⇌ Gamma-glutamyl-gamma aminobutyric acid + 2 H+ + Nicotinamide adenine dinucleotide phosphate - reduced  (cytosol)
   Genes: WP_073256025.1 or WP_073259226.1 or WP_084742471.1

126. Gamma-glutamyl-gamma-aminobutyric acid hydrolase (GGGABAH), EC 3.5.1.94
   Gamma-glutamyl-gamma aminobutyric acid + H2O → 4-Aminobutanoate + L-Glutamate  (cytosol)

127. Gamma glutamyl putrescine synthase (GGPTRCS), EC 6.3.1.11
   ATP + L-Glutamate + Putrescine → ADP + Gamma-glutamyl-putrescine + H+ + Phosphate  (cytosol)

128. Gamma glutamyl putrescine oxidase (GGPTRCO)
   Gamma-glutamyl-putrescine + H2O + O2 → Gamma-glutamyl-gamma-butyraldehyde + Hydrogen peroxide + Ammonium  (cytosol)
   Genes: WP_073265085.1